IMP biosynthesis via de novo pathway in Zooshikella ganghwensis

Class: Purine metabolism. Proteins placed by automatic annotation (unreviewed entries).

Sub-pathway: IMP from 5-formamido-1-(5-phospho-D-ribosyl)imidazole-4-carboxamide
Step 1 of 1: IMP cyclohydrolase (EC 3.5.4.10); phosphoribosylaminoimidazolecarboxamide formyltransferase (EC 2.1.2.3). Genes: purH (B9G39_03165, A0A4P9VJN1)
  IMP + H2O = 5-formamido-1-(5-phospho-D-ribosyl)imidazole-4-carboxamide [RHEA:18445]
  (6R)-10-formyltetrahydrofolate + 5-amino-1-(5-phospho-beta-D-ribosyl)imidazole-4-carboxamide = 5-formamido-1-(5-phospho-D-ribosyl)imidazole-4-carboxamide + (6S)-5,6,7,8-tetrahydrofolate [RHEA:22192]

Sub-pathway: N(1)-(5-phospho-D-ribosyl)glycinamide from 5-phospho-alpha-D-ribose 1-diphosphate
Step 1 of 2: amidophosphoribosyltransferase (EC 2.4.2.14). Genes: purF (B9G39_13750, A0A4P9VM06)
  5-phospho-beta-D-ribosylamine + L-glutamate + diphosphate = 5-phospho-alpha-D-ribose 1-diphosphate + L-glutamine + H2O [RHEA:14905]
Step 2 of 2: phosphoribosylamine--glycine ligase (EC 6.3.4.13). Genes: purD (B9G39_03160, A0A4P9VHD8)
  5-phospho-beta-D-ribosylamine + glycine + ATP = N(1)-(5-phospho-beta-D-ribosyl)glycinamide + ADP + phosphate + H(+) [RHEA:17453]

Sub-pathway: N(2)-formyl-N(1)-(5-phospho-D-ribosyl)glycinamide from N(1)-(5-phospho-D-ribosyl)glycinamide (10-formyl THF route)
Step 1 of 1: phosphoribosylglycinamide formyltransferase 1 (EC 2.1.2.2). Genes: purN (B9G39_06145, A0A4P9VKY9)
  N(1)-(5-phospho-beta-D-ribosyl)glycinamide + (6R)-10-formyltetrahydrofolate = N(2)-formyl-N(1)-(5-phospho-beta-D-ribosyl)glycinamide + (6S)-5,6,7,8-tetrahydrofolate + H(+) [RHEA:15053]

Sub-pathway: 5-amino-1-(5-phospho-D-ribosyl)imidazole from N(2)-formyl-N(1)-(5-phospho-D-ribosyl)glycinamide
Step 1 of 2: phosphoribosylformylglycinamidine synthase (EC 6.3.5.3). Genes: purL (B9G39_05970, A0A4P9VIP0)
  N(2)-formyl-N(1)-(5-phospho-beta-D-ribosyl)glycinamide + L-glutamine + ATP + H2O = 2-formamido-N(1)-(5-O-phospho-beta-D-ribosyl)acetamidine + L-glutamate + ADP + phosphate + H(+) [RHEA:17129]
Step 2 of 2: phosphoribosylformylglycinamidine cyclo-ligase (EC 6.3.3.1). Genes: purM (B9G39_06150, A0A4P9VIK6)
  2-formamido-N(1)-(5-O-phospho-beta-D-ribosyl)acetamidine + ATP = 5-amino-1-(5-phospho-beta-D-ribosyl)imidazole + ADP + phosphate + H(+) [RHEA:23032]

Sub-pathway: 5-amino-1-(5-phospho-D-ribosyl)imidazole-4-carboxylate from 5-amino-1-(5-phospho-D-ribosyl)imidazole (N5-CAIR route)
Step 2 of 2: 5-(carboxyamino)imidazole ribonucleotide mutase (EC 5.4.99.18). Genes: purE (B9G39_24645, A0A4P9VS12)
  5-carboxyamino-1-(5-phospho-D-ribosyl)imidazole + H(+) = 5-amino-1-(5-phospho-D-ribosyl)imidazole-4-carboxylate [RHEA:13193]

Sub-pathway: 5-amino-1-(5-phospho-D-ribosyl)imidazole-4-carboxamide from 5-amino-1-(5-phospho-D-ribosyl)imidazole-4-carboxylate
Step 1 of 2: phosphoribosylaminoimidazolesuccinocarboxamide synthase (EC 6.3.2.6). Genes: purC (B9G39_06420, A0A4P9VIU1)
  5-amino-1-(5-phospho-D-ribosyl)imidazole-4-carboxylate + L-aspartate + ATP = (2S)-2-[5-amino-1-(5-phospho-beta-D-ribosyl)imidazole-4-carboxamido]succinate + ADP + phosphate + 2 H(+) [RHEA:22628]
Step 2 of 2: adenylosuccinate lyase (EC 4.3.2.2). Genes: B9G39_12435 (A0A4P9VQ37)
  (2S)-2-[5-amino-1-(5-phospho-beta-D-ribosyl)imidazole-4-carboxamido]succinate = 5-amino-1-(5-phospho-beta-D-ribosyl)imidazole-4-carboxamide + fumarate [RHEA:23920]
  N(6)-(1,2-dicarboxyethyl)-AMP = fumarate + AMP [RHEA:16853]

Sub-pathway: formate from 10-formyl-5,6,7,8-tetrahydrofolate
Step 1 of 1: formyltetrahydrofolate deformylase (EC 3.5.1.10). Genes: purU (B9G39_18730, A0A4P9VTE5)
  (6R)-10-formyltetrahydrofolate + H2O = (6S)-5,6,7,8-tetrahydrofolate + formate + H(+) [RHEA:19833]
